Organism: Cardamine hirsuta
Source: MapMan bin assignment (PLAZA 5.0)

Movement (8):
CARHR063950, CARHR144230, CARHR127330, CARHR003860, CARHR179380, CARHR171100, CARHR078550, CARHR215190

Tobamovirus multiplication (8):
CARHR031750, CARHR280030, CARHR215150, CARHR015020, CARHR144870, CARHR158950, CARHR031820, CARHR228560

Infection (2):
CARHR181120, CARHR208830

MapMan bin: External stimuli response > virus
Identifier: 26.11
Parent bin: External stimuli response
Child terms with annotated genes: External stimuli response > virus > virus movement (8); External stimuli response > virus > tobamovirus multiplication (8); External stimuli response > virus > virus infection (2)
